L-proline biosynthesis in Pandoraea morbifera

Class: Amino-acid biosynthesis. Proteins placed by automatic annotation (unreviewed entries).

Sub-pathway: L-glutamate 5-semialdehyde from L-glutamate
Step 1 of 2: glutamate 5-kinase (EC 2.7.2.11). Genes: proB (PMO31116_01953, A0A5E4UDX7)
  L-glutamate + ATP = L-glutamyl 5-phosphate + ADP [RHEA:14877]
Step 2 of 2: glutamate-5-semialdehyde dehydrogenase (EC 1.2.1.41). Genes: proA (PMO31116_01897, A0A5E4U9Q5)
  L-glutamate 5-semialdehyde + phosphate + NADP(+) = L-glutamyl 5-phosphate + NADPH + H(+) [RHEA:19541]

Sub-pathway: L-proline from L-glutamate 5-semialdehyde
Step 1 of 1: pyrroline-5-carboxylate reductase (EC 1.5.1.2). Genes: proC (PMO31116_03100, A0A5E4W9Z1)
  L-proline + NADP(+) = (S)-1-pyrroline-5-carboxylate + NADPH + 2 H(+) [RHEA:14109]
  L-proline + NAD(+) = (S)-1-pyrroline-5-carboxylate + NADH + 2 H(+) [RHEA:14105]

Not placed at a step:
Other members. Genes: rocD2 (PMO31116_03314, A0A5E4WJK6)
